Organism: Rattus norvegicus (translated from human by orthology)
Evidence: text mining, prediction, high-throughput screens or automatic expansion of pathway diagrams; not curated as such by hand

Text-mined or predicted regulation:
A0A8I6GKJ4 induces transcription of [this gene product] [GEREDB; PMID 14512019]
Transcription factors without a cited paper, each regulates transcription of [this gene product]: A0A8I5ZMQ8, A6IHU9, Egr1, Esr1, Fos, Foxa1, Hnf4a, Tp53, Zfp263 [PAZAR, DoRothEA confidence D]; Adnp, E2f6, Mafg, Prdm14, Znf24 [ReMap, DoRothEA confidence D]; Lef1 [RegNetwork, TRED, DoRothEA confidence D]; Suz12, Tcf12 [ENCODE-proximal]; Tfap2c [JASPAR, PAZAR, DoRothEA confidence C]

Target: A6HNJ3
Identifier: A6HNJ3